L-valine biosynthesis in Qipengyuania oceanensis

Class: Amino-acid biosynthesis. Proteins placed by automatic annotation (unreviewed entries).

Sub-pathway: L-valine from pyruvate
Step 1 of 4: acetolactate synthase (EC 2.2.1.6). Genes: GRI48_01040 (A0A844YDG0), ilvN (GRI48_01035, A0A844YEW2)
  2 pyruvate + H(+) = (2S)-2-acetolactate + CO2 [RHEA:25249]
Step 2 of 4: ketol-acid reductoisomerase (NADP(+)) (EC 1.1.1.86); ketol-acid reductoisomerase [NAD(P)(+)] (EC 1.1.1.383). Genes: ilvC (GRI48_01030, A0A844YDB3)
  (2R)-2,3-dihydroxy-3-methylbutanoate + NADP(+) = (2S)-2-acetolactate + NADPH + H(+) [RHEA:22068]
  (2R,3R)-2,3-dihydroxy-3-methylpentanoate + NADP(+) = (S)-2-ethyl-2-hydroxy-3-oxobutanoate + NADPH + H(+) [RHEA:13493]
Step 3 of 4: dihydroxy-acid dehydratase (EC 4.2.1.9). Genes: ilvD (GRI48_02235, A0A844YCA1)
  (2R,3R)-2,3-dihydroxy-3-methylpentanoate = (S)-3-methyl-2-oxopentanoate + H2O [RHEA:27694]
  (2R)-2,3-dihydroxy-3-methylbutanoate = 3-methyl-2-oxobutanoate + H2O [RHEA:24809]
Step 4 of 4: branched-chain-amino-acid transaminase (EC 2.6.1.42). Genes: GRI48_00385 (A0A844YD09)
  L-isoleucine + 2-oxoglutarate = (S)-3-methyl-2-oxopentanoate + L-glutamate [RHEA:24801]
  L-valine + 2-oxoglutarate = 3-methyl-2-oxobutanoate + L-glutamate [RHEA:24813]
  L-leucine + 2-oxoglutarate = 4-methyl-2-oxopentanoate + L-glutamate [RHEA:18321]
